UMP biosynthesis via de novo pathway in Pseudomonas syringae

Class: Pyrimidine metabolism. Proteins placed by automatic annotation (unreviewed entries).

Sub-pathway: (S)-dihydroorotate from bicarbonate
Step 1 of 3: carbamoyl-phosphate synthase (glutamine-hydrolyzing) (EC 6.3.5.5); glutaminase (EC 3.5.1.2). Genes: carA (IV01_00450, A0A085VRL4)
  hydrogencarbonate + L-glutamine + 2 ATP + H2O = carbamoyl phosphate + L-glutamate + 2 ADP + phosphate + 2 H(+) [RHEA:18633]
  L-glutamine + H2O = L-glutamate + NH4(+) [RHEA:15889]
Step 1 of 3: carbamoyl-phosphate synthase (glutamine-hydrolyzing) (EC 6.3.5.5); carbamoyl-phosphate synthase (ammonia) (EC 6.3.4.16). Genes: carB (IV01_00455, A0A085VRL5)
  hydrogencarbonate + L-glutamine + 2 ATP + H2O = carbamoyl phosphate + L-glutamate + 2 ADP + phosphate + 2 H(+) [RHEA:18633]
  hydrogencarbonate + NH4(+) + 2 ATP = carbamoyl phosphate + 2 ADP + phosphate + 2 H(+) [RHEA:18029]
Step 2 of 3: aspartate carbamoyltransferase (EC 2.1.3.2). Genes: pyrB (IV01_03520, A0A085VPP2)
  carbamoyl phosphate + L-aspartate = N-carbamoyl-L-aspartate + phosphate + H(+) [RHEA:20013]
Step 3 of 3: dihydroorotase (EC 3.5.2.3). Genes: pyrC (IV01_08210, A0A085VMI6)
  (S)-dihydroorotate + H2O = N-carbamoyl-L-aspartate + H(+) [RHEA:24296]

Sub-pathway: orotate from (S)-dihydroorotate (quinone route)
Step 1 of 1: dihydroorotate dehydrogenase (quinone) (EC 1.3.5.2). Genes: pyrD (IV01_24220, A0A085V7E7)
  (S)-dihydroorotate + a quinone = orotate + a quinol [RHEA:30187]

Sub-pathway: UMP from orotate
Step 1 of 2: orotate phosphoribosyltransferase (EC 2.4.2.10). Genes: pyrE (IV01_08905, A0A085VMD6)
  orotidine 5'-phosphate + diphosphate = orotate + 5-phospho-alpha-D-ribose 1-diphosphate [RHEA:10380]
Step 2 of 2: orotidine-5'-phosphate decarboxylase (EC 4.1.1.23). Genes: pyrF (IV01_25695, A0A085V3S1)
  orotidine 5'-phosphate + H(+) = UMP + CO2 [RHEA:11596]
